Pathway: Histidine metabolism - Pyrococcus woesei
KEGG pathway pwe00340
Organism: Pyrococcus woesei (Prokaryotes > Archaea > Methanobacteriota > Pyrococcus)
The steps and any description are KEGG's general ones. This genome's genes are matched to them by orthology.
Only part of this genome's gene assignments is listed here.
Class: Metabolism > Amino acid metabolism

Histidine biosynthesis, PRPP => histidine (module M00026, partly present)
(1) 5-Phospho-alpha-D-ribose 1-diphosphate <=> 1-(5-Phospho-D-ribosyl)-ATP. 1-(5-Phospho-D-ribosyl)-ATP + Diphosphate <=> ATP + 5-Phospho-alpha-D-ribose 1-diphosphate (R01071, EC 2.4.2.17). Catalysed by ATP phosphoribosyltransferase: hisG (ACMFNG_00935).
(2) 1-(5-Phospho-D-ribosyl)-ATP => Phosphoribosyl-AMP. 1-(5-Phospho-D-ribosyl)-ATP + H2O <=> Phosphoribosyl-AMP + Diphosphate (R04035, EC 3.6.1.31). Catalysed by phosphoribosyl-AMP cyclohydrolase / phosphoribosyl-ATP pyrophosphohydrolase: hisIE (ACMFNG_00965).
(3) Phosphoribosyl-AMP => 5-(5-Phospho-D-ribosylaminoformimino)-1-(5-phosphoribosyl)-imidazole-4-carboxamide. Phosphoribosyl-AMP + H2O <=> 5-(5-Phospho-D-ribosylaminoformimino)-1-(5-phosphoribosyl)-imidazole-4-carboxamide (R04037, EC 3.5.4.19). Catalysed by phosphoribosyl-AMP cyclohydrolase / phosphoribosyl-ATP pyrophosphohydrolase: hisIE.
(4) 5-(5-Phospho-D-ribosylaminoformimino)-1-(5-phosphoribosyl)-imidazole-4-carboxamide => N-(5'-Phospho-D-1'-ribulosylformimino)-5-amino-1-(5''-phospho-D-ribosyl)-4-imidazolecarboxamide. Reaction R04640.
(5) N-(5'-Phospho-D-1'-ribulosylformimino)-5-amino-1-(5''-phospho-D-ribosyl)-4-imidazolecarboxamide => D-erythro-1-(Imidazol-4-yl)glycerol 3-phosphate. N-(5'-Phospho-D-1'-ribulosylformimino)-5-amino-1-(5''-phospho-D-ribosyl)-4-imidazolecarboxamide + L-Glutamine <=> D-erythro-1-(Imidazol-4-yl)glycerol 3-phosphate + 1-(5'-Phosphoribosyl)-5-amino-4-imidazolecarboxamide + L-Glutamate (R04558, EC 4.3.2.10). Catalysed by imidazole glycerol-phosphate synthase subunit HisF: hisF (ACMFNG_00960); imidazole glycerol-phosphate synthase subunit HisH: hisH (ACMFNG_00950).
(6) D-erythro-1-(Imidazol-4-yl)glycerol 3-phosphate => 3-(Imidazol-4-yl)-2-oxopropyl phosphate. Reaction R03457.
(7) 3-(Imidazol-4-yl)-2-oxopropyl phosphate <=> L-Histidinol phosphate. Reaction R03243.
(8) L-Histidinol phosphate => L-Histidinol. Reaction R03013.
(9) L-Histidinol => L-Histidinal. L-Histidinol + NAD+ <=> L-Histidinal + NADH + H+ (R03012, EC 1.1.1.23). Catalysed by histidinol dehydrogenase: hisD (ACMFNG_00940).
(10) L-Histidinal => L-Histidine. L-Histidinal + H2O + NAD+ <=> L-Histidine + NADH + H+ (R01163, EC 1.1.1.23). Catalysed by histidinol dehydrogenase: hisD.
